purine nucleotides degradation I (plants)

Organism: Rosa chinensis
Source: RchinensisCyc enzyme list, placed on PMN pathways by enzyme name (computationally predicted pathway/genome database)

Identifier: PWY-5044
Synonyms: purine nucleotide catabolism (aerobic)
Pathway class: Purine Nucleotide Degradation
Sub-pathways: superpathway of guanosine nucleotides degradation (plants); adenosine nucleotides degradation I
Linked pathways: urate -> urate conversion to allantoin I
Evidence in the reference record: curator inference

Summary (from the reference record of this pathway):
In most plants, purine nucleotides are completely degraded to CO2 and ammonia via the ureides (S)-(+)-allantoin and allantoate. This degradation proceeds via the intermediates xanthine and urate. The initial step of AMP degradation is the conversion of AMP to IMP, which is converted to xanthine in two alternative routes, via xanthosine or hypoxanthine. The initial step of GMP degradation is the conversion of GMP to guanosine, which is also degraded to xanthine in two ways, via guanine or xanthosine. Studies in tea leaves and cultured Catharanthus roseus cells showed that guanosine deaminase activity was much higher than that of guanine deaminase. It indicates the degradation pathway of GMP via xanthosine is likely to be the major route. Xanthine is then converted to urate by xanthine dehydrogenase [PMID 14726515]. The product of this pathway, urate, is converted to to (S)-(+)-allantoin as described in urate degradation to allantoin I. The plant pathway is very similar to that found in mammals. However, mammals do not have the enzyme guanosine deaminase (EC 3.5.4.15) [PMID 14725335] (see purine nucleotides degradation II (aerobic)).

Steps:
[guanosine nucleotides degradation II]
1. GMP + H2O => guanosine + phosphate (EC 3.1.3.5; RXN-7609)
   no enzyme is linked to this step in the database
2. guanosine + H2O => D-ribofuranose + guanine (EC 3.2.2.1; RXN0-366)
   no enzyme is linked to this step in the database
3. H+ + H2O + guanine => xanthine + ammonium (EC 3.5.4.3; GUANINE-DEAMINASE-RXN)
   enzyme: guanine deaminase, encoded by RcHm_v2.0_Chr3g0452181
4. xanthine + NAD+ + H2O <=> urate + NADH + H+ (EC 1.17.1.4; RXN0-901)
   enzyme: xanthine:NAD+ oxidoreductase, encoded by RcHm_v2.0_Chr5g0051661
[guanosine nucleotides degradation I]
5. H+ + H2O + guanosine => ammonium + xanthosine (EC 3.5.4.15; GUANOSINE-DEAMINASE-RXN)
   no enzyme is linked to this step in the database
   follows step 1
6. xanthosine + H2O => D-ribofuranose + xanthine (EC 3.2.2.1; RXN0-363)
   no enzyme is linked to this step in the database
[adenosine nucleotides degradation I]
7. H+ + AMP + H2O => IMP + ammonium (EC 3.5.4.17, 3.5.4.6; AMP-DEAMINASE-RXN)
   enzyme: AMP deaminase, encoded by RcHm_v2.0_Chr4g0445291, RcHm_v2.0_Chr5g0062611, RcHm_v2.0_Chr3g0462681, RcHm_v2.0_Chr5g0078661, RcHm_v2.0_Chr3g0484201, RcHm_v2.0_Chr1g0355991, RcHm_v2.0_Chr4g0386571, RcHm_v2.0_Chr6g0271931
8. IMP + H2O + NAD+ <=> XMP + NADH + H+ (EC 1.1.1.205; IMP-DEHYDROG-RXN)
   enzyme: inosine 5'-monophosphate dehydrogenase, encoded by RcHm_v2.0_Chr5g0022661, RcHm_v2.0_Chr5g0023561, RcHm_v2.0_Chr5g0023571, RcHm_v2.0_Chr5g0023741, RcHm_v2.0_Chr3g0468611, RcHm_v2.0_Chr1g0350061, RcHm_v2.0_Chr7g0231801, RcHm_v2.0_Chr7g0234111, RcHm_v2.0_Chr3g0493461, RcHm_v2.0_Chr7g0238791, RcHm_v2.0_Chr6g0267731, RcHm_v2.0_Chr7g0239601, RcHm_v2.0_Chr2g0101951, RcHm_v2.0_Chr4g0401281, RcHm_v2.0_Chr4g0402021, RcHm_v2.0_Chr4g0408151, RcHm_v2.0_Chr2g0155871, RcHm_v2.0_Chr2g0110561
9. XMP + H2O => xanthosine + phosphate (EC 3.1.3.5; XMPXAN-RXN)
   no enzyme is linked to this step in the database
10. IMP + H2O => inosine + phosphate (EC 3.1.3.99, 3.1.3.5; RXN-7607)
   no enzyme is linked to this step in the database
   follows step 7
11. inosine + H2O => D-ribofuranose + hypoxanthine (EC 3.2.2.2; INOSINE-NUCLEOSIDASE-RXN)
   enzyme: inosine nucleosidase, encoded by RcHm_v2.0_Chr3g0453471, RcHm_v2.0_Chr2g0084501, RcHm_v2.0_Chr3g0472851, RcHm_v2.0_Chr4g0420381, RcHm_v2.0_Chr4g0420411, RcHm_v2.0_Chr4g0420421
12. hypoxanthine + NAD+ + H2O => xanthine + NADH + H+ (EC 1.17.1.4; RXN-7682)
   enzyme: hypoxanthine hydroxylase, encoded by RcHm_v2.0_Chr5g0051661

Genes (34): RcHm_v2.0_Chr3g0452181, RcHm_v2.0_Chr5g0051661, RcHm_v2.0_Chr4g0445291, RcHm_v2.0_Chr5g0062611, RcHm_v2.0_Chr3g0462681, RcHm_v2.0_Chr5g0078661, RcHm_v2.0_Chr3g0484201, RcHm_v2.0_Chr1g0355991, RcHm_v2.0_Chr4g0386571, RcHm_v2.0_Chr6g0271931, RcHm_v2.0_Chr5g0022661, RcHm_v2.0_Chr5g0023561, RcHm_v2.0_Chr5g0023571, RcHm_v2.0_Chr5g0023741, RcHm_v2.0_Chr3g0468611, RcHm_v2.0_Chr1g0350061, RcHm_v2.0_Chr7g0231801, RcHm_v2.0_Chr7g0234111, RcHm_v2.0_Chr3g0493461, RcHm_v2.0_Chr7g0238791, RcHm_v2.0_Chr6g0267731, RcHm_v2.0_Chr7g0239601, RcHm_v2.0_Chr2g0101951, RcHm_v2.0_Chr4g0401281, RcHm_v2.0_Chr4g0402021, RcHm_v2.0_Chr4g0408151, RcHm_v2.0_Chr2g0155871, RcHm_v2.0_Chr2g0110561, RcHm_v2.0_Chr3g0453471, RcHm_v2.0_Chr2g0084501, RcHm_v2.0_Chr3g0472851, RcHm_v2.0_Chr4g0420381, RcHm_v2.0_Chr4g0420411, RcHm_v2.0_Chr4g0420421
